Pathway: Citrate cycle (TCA cycle) - Halobacteriovorax sp. BALOs_7
KEGG pathway hax00020
Organism: Halobacteriovorax sp. BALOs_7 (Prokaryotes > Bacteria > Bdellovibrionota > Halobacteriovorax)
The steps and any description are KEGG's general ones. This genome's genes are matched to them by orthology.
Class: Metabolism > Carbohydrate metabolism

Citrate cycle (TCA cycle, Krebs cycle) (module M00009, complete in this genome):
(1) Acetyl-CoA + Oxaloacetate <=> Citrate. Citrate + CoA <=> Acetyl-CoA + H2O + Oxaloacetate (R00351, EC 2.3.3.1). Catalysed by citrate synthase: BALOs_1208.
(2) Citrate <=> Isocitrate. Citrate <=> cis-Aconitate + H2O (R01325, EC 4.2.1.3). Catalysed by aconitate hydratase: BALOs_0603; aconitate hydratase 2 / 2-methylisocitrate dehydratase: acnB (BALOs_2280). Then: Isocitrate <=> cis-Aconitate + H2O (R01900, EC 4.2.1.3). Catalysed by aconitate hydratase: BALOs_0603; aconitate hydratase 2 / 2-methylisocitrate dehydratase: acnB. Alternatively: Citrate <=> Isocitrate (R01324, EC 4.2.1.3). Catalysed by aconitate hydratase: BALOs_0603; aconitate hydratase 2 / 2-methylisocitrate dehydratase: acnB.
(3) Isocitrate => 2-Oxoglutarate. Isocitrate + NADP+ <=> Oxalosuccinate + NADPH + H+ (R01899, EC 1.1.1.42). Catalysed by isocitrate dehydrogenase: BALOs_1061. Then: Oxalosuccinate <=> 2-Oxoglutarate + CO2 (R00268, EC 1.1.1.42). Catalysed by isocitrate dehydrogenase: BALOs_1061. Alternatively: Isocitrate + NADP+ <=> 2-Oxoglutarate + CO2 + NADPH + H+ (R00267, EC 1.1.1.42). Catalysed by isocitrate dehydrogenase: BALOs_1061.
(4) 2-Oxoglutarate + Enzyme N6-(lipoyl)lysine => [Dihydrolipoyllysine-residue succinyltransferase] S-succinyldihydrolipoyllysine. 2-Oxoglutarate + Thiamin diphosphate <=> 3-Carboxy-1-hydroxypropyl-ThPP + CO2 (R00621, EC 1.2.4.2). Catalysed by 2-oxoglutarate dehydrogenase E1 component: BALOs_1914. Then: 3-Carboxy-1-hydroxypropyl-ThPP + Enzyme N6-(lipoyl)lysine <=> [Dihydrolipoyllysine-residue succinyltransferase] S-succinyldihydrolipoyllysine + Thiamin diphosphate (R03316, EC 1.2.4.2). Catalysed by 2-oxoglutarate dehydrogenase E1 component: BALOs_1914. Alternatively: 2-Oxoglutarate + Enzyme N6-(lipoyl)lysine <=> [Dihydrolipoyllysine-residue succinyltransferase] S-succinyldihydrolipoyllysine + CO2 (R01700, EC 1.2.4.2). Catalysed by 2-oxoglutarate dehydrogenase E1 component: BALOs_1914.
(5) [Dihydrolipoyllysine-residue succinyltransferase] S-succinyldihydrolipoyllysine <=> Succinyl-CoA + Enzyme N6-(dihydrolipoyl)lysine. Succinyl-CoA + Enzyme N6-(dihydrolipoyl)lysine <=> CoA + [Dihydrolipoyllysine-residue succinyltransferase] S-succinyldihydrolipoyllysine (R02570, EC 2.3.1.61). Catalysed by 2-oxoglutarate dehydrogenase E2 component (dihydrolipoamide succinyltransferase): BALOs_1913.
(6) Enzyme N6-(dihydrolipoyl)lysine <=> Enzyme N6-(lipoyl)lysine. Enzyme N6-(dihydrolipoyl)lysine + NAD+ <=> Enzyme N6-(lipoyl)lysine + NADH + H+ (R07618, EC 1.8.1.4). Catalysed by dihydrolipoyl dehydrogenase: BALOs_2516, BALOs_1912.
(7) Succinyl-CoA <=> Succinate. ATP + Succinate + CoA <=> ADP + Orthophosphate + Succinyl-CoA (R00405, EC 6.2.1.5). Catalysed by succinyl-CoA synthetase alpha subunit: sucD (BALOs_1978); succinyl-CoA synthetase beta subunit: sucC (BALOs_1979).
(8) Succinate <=> Fumarate. Quinone + Succinate <=> Hydroquinone + Fumarate (R02164, EC 1.3.5.1). Catalysed by succinate dehydrogenase flavoprotein subunit: sdhA (BALOs_1777); succinate dehydrogenase iron-sulfur subunit: sdhB (BALOs_1778); succinate dehydrogenase cytochrome b subunit: sdhC (BALOs_1776).
(9) Fumarate <=> (S)-Malate. (S)-Malate <=> Fumarate + H2O (R01082, EC 4.2.1.2). Catalysed by fumarate hydratase, class I: BALOs_1940; fumarate hydratase subunit beta: BALOs_1939; fumarate hydratase, class II: BALOs_0608.
(10) (S)-Malate <=> Oxaloacetate. (S)-Malate + NAD+ <=> Oxaloacetate + NADH + H+ (R00342, EC 1.1.1.37). Catalysed by malate dehydrogenase: mdh (BALOs_1456).

Further reactions:
  [Dihydrolipoyllysine-residue acetyltransferase] S-acetyldihydrolipoyllysine <=> Acetyl-CoA + Enzyme N6-(dihydrolipoyl)lysine. Acetyl-CoA + Enzyme N6-(dihydrolipoyl)lysine <=> CoA + [Dihydrolipoyllysine-residue acetyltransferase] S-acetyldihydrolipoyllysine (R02569, EC 2.3.1.12). Catalysed by pyruvate dehydrogenase E2 component (dihydrolipoyllysine-residue acetyltransferase): BALOs_2515.
  Oxaloacetate => Phosphoenolpyruvate. ATP + Oxaloacetate <=> ADP + Phosphoenolpyruvate + CO2 (R00341, EC 4.1.1.49). Catalysed by phosphoenolpyruvate carboxykinase (ATP): BALOs_2640.

Modules complete in this genome:
  Citrate cycle, first carbon oxidation, oxaloacetate => 2-oxoglutarate (M00010)
  Citrate cycle, second carbon oxidation, 2-oxoglutarate => oxaloacetate (M00011)
  Citrate cycle (TCA cycle, Krebs cycle) (M00009)
